Riboflavin biosynthesis in Corallococcus exercitus

Class: Cofactor biosynthesis. Proteins placed by automatic annotation (unreviewed entries).

Sub-pathway: 2-hydroxy-3-oxobutyl phosphate from D-ribulose 5-phosphate
Step 1 of 1: 3,4-dihydroxy-2-butanone-4-phosphate synthase (EC 4.1.99.12). Genes: ribB (HMI49_00525, A0A7Y4NNQ4)
  D-ribulose 5-phosphate = (2S)-2-hydroxy-3-oxobutyl phosphate + formate + H(+) [RHEA:18457]

Sub-pathway: 5-amino-6-(D-ribitylamino)uracil from GTP
Step 1 of 4: GTP cyclohydrolase II (EC 3.5.4.25). Genes: ribA (HMI49_15330, A0A3A8IEA2)
  GTP + 4 H2O = 2,5-diamino-6-hydroxy-4-(5-phosphoribosylamino)-pyrimidine + formate + 2 phosphate + 3 H(+) [RHEA:23704]
Step 2 of 4: diaminohydroxyphosphoribosylaminopyrimidine deaminase (EC 3.5.4.26); 5-amino-6-(5-phosphoribosylamino)uracil reductase (EC 1.1.1.193). Genes: ribD (HMI49_13995, A0A3A8I6V2)
  2,5-diamino-6-hydroxy-4-(5-phosphoribosylamino)-pyrimidine + H2O + H(+) = 5-amino-6-(5-phospho-D-ribosylamino)uracil + NH4(+) [RHEA:21868]
  5-amino-6-(5-phospho-D-ribitylamino)uracil + NADP(+) = 5-amino-6-(5-phospho-D-ribosylamino)uracil + NADPH + H(+) [RHEA:17845]

Sub-pathway: riboflavin from 2-hydroxy-3-oxobutyl phosphate and 5-amino-6-(D-ribitylamino)uracil
Step 1 of 2: 6,7-dimethyl-8-ribityllumazine synthase (EC 2.5.1.78). Genes: ribE (HMI49_13985, A0A3A8I6R2)
  (2S)-2-hydroxy-3-oxobutyl phosphate + 5-amino-6-(D-ribitylamino)uracil = 6,7-dimethyl-8-(1-D-ribityl)lumazine + phosphate + 2 H2O + H(+) [RHEA:26152]

Not placed at a step:
Other members. Genes: HMI49_27330 (A0A7Y4KN70)
